Organism: Tahibacter aquaticus. Proteins placed by automatic annotation (unreviewed entries).

Sub-pathway: L-homocysteine from S-adenosyl-L-homocysteine
Step 1 of 1: adenosylhomocysteinase (EC 3.13.2.1). Genes: ahcY (DFR29_103114, A0A4R6Z4I7)
  S-adenosyl-L-homocysteine + H2O = L-homocysteine + adenosine [RHEA:21708]

Pathway: L-homocysteine biosynthesis (amino-acid biosynthesis) in Tahibacter aquaticus.
